Phosphatidylglycerol biosynthesis in Pusillibacter faecalis

Class: Phospholipid metabolism. Proteins placed by automatic annotation (unreviewed entries).

Sub-pathway: phosphatidylglycerol from CDP-diacylglycerol
Step 1 of 2: CDP-diacylglycerol--glycerol-3-phosphate 1-phosphatidyltransferase (EC 2.7.8.5). Genes: pgsA2 (MM59RIKEN_10370, A0A810Q5Y8)
  a CDP-1,2-diacyl-sn-glycerol + sn-glycerol 3-phosphate = a 1,2-diacyl-sn-glycero-3-phospho-(1'-sn-glycero-3'-phosphate) + CMP + H(+) [RHEA:12593]
